Organism: Mus musculus (translated from human by orthology)
Evidence: text mining, prediction, high-throughput screens or automatic expansion of pathway diagrams; not curated as such by hand

Text-mined or predicted regulation:
- Dnmt1 (DNA (cytosine-5)-methyltransferase 1) induces transcription of [this gene product] [ExTRI; PMID 16491955]
- Epas1 (Endothelial PAS domain-containing protein 1) induces transcription of [this gene product] [GEREDB; PMID 16778202]
- Myc (Myc proto-oncogene protein) induces transcription of [this gene product] [GEREDB; PMID 20123981]
- Tfap2c (Transcription factor AP-2 gamma) regulates transcription of [this gene product] [PAZAR, DoRothEA confidence D; PMID 9988707]
- Tp53 (Cellular tumor antigen p53) represses transcription of [this gene product] [ExTRI, GEREDB; PMID 17548471]
- Transcription factors without a cited paper, each regulates transcription of [this gene product]: Ctcf, Gata2, Gata3, Hnf4a, Prdm14 [PAZAR, DoRothEA confidence D]; E2f2, E2f3 [RegNetwork, TRED, DoRothEA confidence D]; Ets1, Spi1 [ARACNe-GTEx, PAZAR, DoRothEA confidence D]; Sox9 [ReMap, DoRothEA confidence D]; Znf263 [ENCODE-proximal, PAZAR, DoRothEA confidence D]

Target: Plaur
Identifier: P35456
Protein name: Urokinase plasminogen activator surface receptor